CTP biosynthesis via de novo pathway in Natronobacterium gregoryi SP2

Class: Pyrimidine metabolism. Proteins placed by automatic annotation (unreviewed entries).

Sub-pathway: UDP from UMP (UMPK route)
Step 1 of 1: UMP kinase (EC 2.7.4.22). Genes: pyrH (Natgr_2417, L0AIG9)
  UMP + ATP = UDP + ADP [RHEA:24400]

Sub-pathway: CTP from UDP
Step 2 of 2: CTP synthase (glutamine hydrolyzing) (EC 6.3.4.2). Genes: pyrG (Natgr_1008, L0AFM5)
  UTP + L-glutamine + ATP + H2O = CTP + L-glutamate + ADP + phosphate + 2 H(+) [RHEA:26426]
  UTP + NH4(+) + ATP = CTP + ADP + phosphate + 2 H(+) [RHEA:16597]
  L-glutamine + H2O = L-glutamate + NH4(+) [RHEA:15889]
